Organism: Anas platyrhynchos. Proteins placed by automatic annotation (unreviewed entries).

Member: methylenetetrahydrofolate reductase (NADPH) (EC 1.5.1.53); methylenetetrahydrofolate reductase [NAD(P)H] (EC 1.5.1.20). Genes: Anapl_03382 (R0JRL3)
  (6S)-5-methyl-5,6,7,8-tetrahydrofolate + NADP(+) = (6R)-5,10-methylene-5,6,7,8-tetrahydrofolate + NADPH + H(+) [RHEA:19817]
Member: methenyltetrahydrofolate cyclohydrolase (EC 3.5.4.9); formate--tetrahydrofolate ligase (EC 6.3.4.3). Genes: Anapl_09506 (R0JPE3)
  (6R)-5,10-methenyltetrahydrofolate + H2O = (6R)-10-formyltetrahydrofolate + H(+) [RHEA:23700]
  (6S)-5,6,7,8-tetrahydrofolate + formate + ATP = (6R)-10-formyltetrahydrofolate + ADP + phosphate [RHEA:20221]
Other members. Genes: Anapl_14522 (R0L9G1), Anapl_05318 (R0LTN4)

Pathway: tetrahydrofolate interconversion (one-carbon metabolism) in Anas platyrhynchos.
